Quorum sensing - Paucibacter sediminis
KEGG pathway pais02024
Organism: Paucibacter sediminis (Prokaryotes > Bacteria > Betaproteobacteria > Roseateles)
The steps and any description are KEGG's general ones. This genome's genes are matched to them by orthology.
Only part of this genome's gene assignments is listed here.
Class: Cellular Processes > Cellular community - prokaryotes

Genes
  trpE (PFX98_10055): anthranilate synthase component I [K01657; EC 4.1.3.27]
  PFX98_04100: long-chain-fatty-acid--CoA ligase [K01897; EC 6.2.1.3]
  PFX98_05520: long-chain-fatty-acid--CoA ligase [K01897; EC 6.2.1.3]
  PFX98_00105: ABC transporter ATP-binding protein [K01996]
  PFX98_00095: branched-chain amino acid ABC transporter permease [K01997]
  PFX98_02640: branched-chain amino acid ABC transporter permease [K01997]
  PFX98_02655: substrate-binding domain-containing protein [K01999]
  PFX98_04885: branched-chain amino acid ABC transporter substrate-binding protein [K01999]
  PFX98_12110: branched-chain amino acid ABC transporter substrate-binding protein [K01999]
  PFX98_16480: ABC transporter substrate-binding protein [K01999]
  PFX98_22325: branched-chain amino acid ABC transporter substrate-binding protein [K01999]
  PFX98_14450: ABC transporter substrate-binding protein [K02035]
  flhC (PFX98_15455): (GenBank) flagellar transcriptional regulator FlhC [K02402]
  flhC (PFX98_15465): (GenBank) flagellar transcriptional regulator FlhC [K02402]
  flhD (PFX98_15450): (GenBank) flagellar transcriptional regulator FlhD [K02403]
  flhD (PFX98_15460): (GenBank) flagellar transcriptional regulator FlhD [K02403]
  secA (PFX98_01170): preprotein translocase subunit SecA [K03070; EC 7.4.2.8]
  secB (PFX98_13355): preprotein translocase subunit SecB [K03071]
  secE (PFX98_10160): preprotein translocase subunit SecE [K03073]
  secG (PFX98_10925): preprotein translocase subunit SecG [K03075]
  secG (PFX98_20180): preprotein translocase subunit SecG [K03075]
  secY (PFX98_10340): preprotein translocase subunit SecY [K03076]
  ffh (PFX98_13075): signal recognition particle subunit SRP54 [K03106; EC 3.6.5.4]
  ftsY (PFX98_13070): fused signal recognition particle receptor [K03110]
  yajC (PFX98_10495): preprotein translocase subunit YajC [K03210]
  yidC (PFX98_06825): YidC/Oxa1 family membrane protein insertase [K03217]
  hfq (PFX98_23575): host factor-I protein [K03666]
  PFX98_21135: Crp/Fnr family transcriptional regulator [K10914]
  ribD (PFX98_19190): diaminohydroxyphosphoribosylaminopyrimidine deaminase / 5-amino-6-(5-phosphoribosylamino)uracil reductase [K11752; EC 3.5.4.26, 1.1.1.193]
